Organism: Owenia fusiformis. Proteins placed by automatic annotation (unreviewed entries).

Sub-pathway: pyridoxal 5'-phosphate from pyridoxal
Step 1 of 1: pyridoxal kinase (EC 2.7.1.35). Genes: OFUS_LOCUS23274 (A0A8J1TBX5)
  pyridoxal + ATP = pyridoxal 5'-phosphate + ADP + H(+) [RHEA:10224]
  pyridoxamine + ATP = pyridoxamine 5'-phosphate + ADP + H(+) [RHEA:25104]
  pyridoxine + ATP = pyridoxine 5'-phosphate + ADP + H(+) [RHEA:25108]

Not placed at a step:
Other members. Genes: OFUS_LOCUS15241 (A0A8J1XRS8)

Pathway: pyridoxal 5'-phosphate salvage (cofactor metabolism) in Owenia fusiformis.
